Organism: Brassica rapa
Source: MapMan bin assignment (PLAZA 5.0)

Genes assigned to this bin (1):
- BraA09t41383Z

MapMan bin: Solute transport > carrier-mediated transport > MFS superfamily > N-acetylglucosamine transporter (NGT)
Identifier: 24.2.2.11
Parent bin: Solute transport > carrier-mediated transport > MFS superfamily
